tRNA modification in Oscillatoria nigro-viridis PCC 7112

Genome GCF_000317475.1 (Cyanobacteriota); 41 of 67 orthologous groups present.

- DusA, tRNA-dihydrouridine synthase (COG0042; EC 1.3.1.91): OSC7112_RS24325 (WP_015178387.1, 337 aa)
- MiaA, tRNA A37 N6-isopentenylltransferase MiaA (COG0324; EC 2.5.1.75): OSC7112_RS02300 (WP_015174387.1, 300 aa)
- MiaB, tRNA A37 methylthiotransferase MiaB (COG0621; EC 2.8.4.3): OSC7112_RS07020 (WP_041622409.1, 446 aa), OSC7112_RS18815 (WP_015177385.1, 440 aa)
- MiaE, tRNA isopentenyl-2-thiomethyl-A37 hydroxylase MiaE (COG4445): OSC7112_RS16430 (WP_015176961.1, 198 aa)
- TsaB, tRNA A37 threonylcarbamoyladenosine modification protein TsaB (COG1214): OSC7112_RS12990 (WP_015176321.1, 250 aa)
- TsaC, tRNA A37 threonylcarbamoyladenosine synthetase subunit TsaC/SUA5/YrdC (COG0009; EC 2.7.7.87): OSC7112_RS11475 (WP_015176059.1, 197 aa), OSC7112_RS30040 (WP_015179446.1, 220 aa)
- TsaD, tRNA A37 threonylcarbamoyltransferase TsaD (COG0533; EC 2.3.1.234): OSC7112_RS04965 (WP_015174874.1, 357 aa)
- TsaE, tRNA A37 threonylcarbamoyladenosine biosynthesis protein TsaE (COG0802): OSC7112_RS03705 (WP_015174646.1, 149 aa)
- TrmB, tRNA G46 N7-methylase TrmB (COG0220; EC 2.1.1.33): OSC7112_RS14530 (WP_015176606.1, 210 aa)
- TrmD, tRNA G37 N-methylase TrmD (COG0336; EC 2.1.1.228): OSC7112_RS23485 (WP_015178242.1, 231 aa)
- MnmA, tRNA U34 2-thiouridine synthase MnmA/TrmU, contains the PP-loop ATPase domain (COG0482; EC 2.8.1.13): OSC7112_RS22925 (WP_015178140.1, 363 aa)
- MnmE, tRNA U34 5-carboxymethylaminomethyl modifying GTPase MnmE/TrmE (COG0486): OSC7112_RS10440 (WP_015175867.1, 461 aa), OSC7112_RS29315 (WP_015179309.1, 547 aa)
- MnmG, tRNA U34 5-carboxymethylaminomethyl modifying enzyme MnmG/GidA (COG0445): OSC7112_RS04910 (WP_015174863.1, 638 aa)
- PcnB, tRNA nucleotidyltransferase/poly(A) polymerase (COG0617; EC 2.7.7.72): OSC7112_RS12975 (WP_015176319.1, 415 aa), OSC7112_RS18760 (WP_015177376.1, 971 aa)
- QueA, S-adenosylmethionine:tRNA-ribosyltransferase-isomerase (queuine synthetase) (COG0809; EC 2.4.99.17): OSC7112_RS14495 (WP_015176600.1, 379 aa)
- QueC, 7-cyano-7-deazaguanine synthase (queuosine biosynthesis) (COG0603; EC 6.3.4.20): OSC7112_RS29825 (WP_015179404.1, 224 aa)
- QueD, 6-pyruvoyl-tetrahydropterin synthase (COG0720; EC 4.1.2.50): OSC7112_RS15095 (WP_015176713.1, 290 aa)
- QueE, 7-carboxy-7-deazaguanine synthase NrdG/QueE (COG0602; EC:4.3.99.3): OSC7112_RS07060 (WP_015175262.1, 210 aa), OSC7112_RS11430 (WP_015176050.1, 208 aa)
- QueFC, NADPH-dependent 7-cyano-7-deazaguanine reductase QueF, C-terminal domain (COG0780; EC 1.7.1.13): OSC7112_RS26790 (WP_015178820.1, 139 aa)
- QueG, Epoxyqueuosine reductase QueG (queuosine biosynthesis) (COG1600; EC 1.17.99.6): OSC7112_RS16805 (WP_015177024.1, 321 aa)
- SpoU, tRNA G18 (ribose-2'-O)-methylase SpoU (COG0566; EC 2.1.1.34): OSC7112_RS02845 (WP_015174479.1, 258 aa), OSC7112_RS14625 (WP_015176625.1, 467 aa)
- TadA, tRNA(Arg) A34 adenosine deaminase TadA (COG0590; EC 3.5.4.33): OSC7112_RS12510 (WP_015176242.1, 166 aa)
- RluF, tRNA(Tyr)-35 pseudouridylate synthase RluF (COG1187): OSC7112_RS03155 (WP_015174537.1, 264 aa), OSC7112_RS10530 (WP_015175884.1, 189 aa)
- Tgt, Queuine/archaeosine tRNA-ribosyltransferase (COG0343; EC 2.4.2.29): OSC7112_RS17775 (WP_015177205.1, 376 aa)
- Thg1, tRNA(His) 5'-end guanylyltransferase (COG4021; EC 2.7.7.79): OSC7112_RS16155 (WP_015176909.1, 251 aa)
- TilS, tRNA(Ile)-lysidine synthase TilS/MesJ or tRNA-C32 2-thiocytidine synthase TtcA (COG0037; EC 6.3.4.19;EC 2.8.1.-): OSC7112_RS16725 (WP_015177007.1, 419 aa)
- Trl1, tRNA splicing ligase (COG5324): OSC7112_RS13585 (WP_015176432.1, 361 aa)
- Trm4, tRNA-C34 or C48 C5-methylase Trm4/Trm9 (COG0144; EC:2.1.1.229;EC 2.1.1.-): OSC7112_RS04160 (WP_015174730.1, 446 aa), OSC7112_RS21620 (WP_015177900.1, 316 aa)
- Trm5, tRNA-G37 N-methylase Trm5 (COG2520; EC 2.1.1.228): OSC7112_RS17225 (WP_015177102.1, 259 aa)
- TrmA, tRNA/tmRNA/rRNA uracil-C5-methylase, TrmA/RlmC/RlmD family (COG2265; EC 2.1.1.35;EC 2.1.1.189;EC 2.1.1.190): OSC7112_RS26580 (WP_015178783.1, 470 aa)
- TrmJ, tRNA-C32,U32 (ribose-2'-O)-methylase TrmJ or a related methyltransferase (COG0565; EC 2.1.1.200): OSC7112_RS20470 (WP_015177693.1, 262 aa)
- Dcm, tRNA-C38 C5-methylase DNMT2/TRDMT1 (COG0270; EC 2.1.1.204): OSC7112_RS05010 (WP_223300760.1, 160 aa), OSC7112_RS07015 (WP_015175256.1, 380 aa), OSC7112_RS08870 (WP_015175589.1, 391 aa), OSC7112_RS15130 (WP_041622546.1, 428 aa), OSC7112_RS15260 (WP_041622550.1, 348 aa), OSC7112_RS15570 (WP_015176803.1, 345 aa), OSC7112_RS16875 (WP_015177036.1, 374 aa), OSC7112_RS21920 (WP_015177958.1, 420 aa), OSC7112_RS27045 (WP_015178870.1, 391 aa), OSC7112_RS39355 (WP_190274329.1, 53 aa)
- CmoM, tRNA-U34 5-carboxymethoxyuridine methylase CmoM (COG2227; EC:2.1.1.-): OSC7112_RS03770 (WP_015174658.1, 439 aa), OSC7112_RS08035 (WP_015175441.1, 255 aa), OSC7112_RS09085 (WP_015175628.1, 423 aa), OSC7112_RS11235 (WP_015176015.1, 464 aa), OSC7112_RS12760 (WP_015176280.1, 196 aa), OSC7112_RS16310 (WP_015176939.1, 243 aa), OSC7112_RS17295 (WP_015177116.1, 214 aa), OSC7112_RS18360 (WP_015177303.1, 281 aa), OSC7112_RS19025 (WP_015177424.1, 285 aa), OSC7112_RS20440 (WP_015177688.1, 357 aa), OSC7112_RS21045 (WP_015177801.1, 228 aa), OSC7112_RS21735 (WP_150111579.1, 1072 aa), OSC7112_RS22605 (WP_015178080.1, 344 aa)
- TapT, tRNA-U47 aminocarboxypropyltransferase TapT (COG1187; EC:2.5.1.25): OSC7112_RS03155 (WP_015174537.1, 264 aa), OSC7112_RS10530 (WP_015175884.1, 189 aa)
- TrmL, tRNA(Leu) C34 or U34 (ribose-2'-O)-methylase TrmL, contains SPOUT domain (COG0219; EC 2.1.1.207): OSC7112_RS23025 (WP_015178158.1, 153 aa)
- TrmN6, tRNA1(Val) A37 N6-methylase TrmN6 (COG4123; EC 2.1.1.223): OSC7112_RS19955 (WP_015177600.1, 687 aa)
- TrmR, tRNA 5-hydroxyU34 O-methylase TrmR/YrrM (COG4122; EC 2.1.1.-): OSC7112_RS00155 (WP_015174015.1, 1363 aa), OSC7112_RS02975 (WP_015174503.1, 281 aa), OSC7112_RS11435 (WP_015176051.1, 232 aa), OSC7112_RS18780 (WP_015177380.1, 269 aa)
- Trm14, tRNA-G6 N2-methylase Trm14 (COG0116; EC 2.1.1.256): OSC7112_RS24525 (WP_015178425.1, 374 aa)
- TruA, tRNA-U38,U39,U40 pseudouridine synthase TruA (COG0101; EC 5.4.99.12): OSC7112_RS26200 (WP_015178724.1, 280 aa)
- TruB, tRNA-U55 pseudouridine synthase TruB (COG0130; EC 5.4.99.25): OSC7112_RS07910 (WP_015175420.1, 313 aa)
- Tyw1, Wyosine [tRNA(Phe)-imidazoG37] synthetase (COG0731; EC 4.1.3.44): OSC7112_RS07065 (WP_015175263.1, 271 aa)
Not found in this genome: TcdA (COG1179), Bud32 (COG3642), Pcc1 (COG2892), Trm11 (COG1041), MnmC (COG4121), CCA1 (COG1746), Cgi121 (COG1617), Gcd14 (COG2519), Pus10 (COG1258), SEN2 (COG1676), SelU (COG2603), Tan1 (COG1818), TiaS (COG1571), TmcA (COG1444), TmcAL (COG1323), Trm7 (COG0293), TrmFO (COG1206), CmoB (COG0500), TrmK (COG2384), TrmO (COG1720), TrmY (COG1901), Trm1 (COG1867), Trm10 (COG2419), TruD (COG0585), Tyw3 (COG1590),  (COG2117)
